One subsystem of ecModel_batch_curated (Yeast-Species-GEMs, ec_Tetrapisispora_blattae_GEM), a genome-scale metabolic model of Henningerozyma blattae: 8 reactions and 2 genes.

reaction | equation | compartment | EC | gene rule | PMID
phosphatidylinositol 3-kinase (1-16:0, 2-16:1), vacuolar membrane (No1) | 1-phosphatidyl-1D-myo-inositol (1-16:0, 2-16:1) [vacuolar membrane] + ATP [vacuolar membrane] + 0.00035088 prot_I2GWF6 [cytoplasm] + 0.00035088 prot_I2H7M2 [cytoplasm] => H+ [vacuolar membrane] + ADP [vacuolar membrane] + 1-phosphatidyl-1D-myo-inositol 3-phosphate (1-16:0, 2-16:1) [vacuolar membrane] | several | - | I2GWF6_TETBL and I2H7M2_TETBL | -
phosphatidylinositol 3-kinase (1-16:1, 2-16:1), vacuolar membrane (No1) | ATP [vacuolar membrane] + 1-phosphatidyl-1D-myo-inositol (1-16:1, 2-16:1) [vacuolar membrane] + 0.00035088 prot_I2GWF6 [cytoplasm] + 0.00035088 prot_I2H7M2 [cytoplasm] => H+ [vacuolar membrane] + ADP [vacuolar membrane] + 1-phosphatidyl-1D-myo-inositol 3-phosphate (1-16:1, 2-16:1) [vacuolar membrane] | several | - | I2GWF6_TETBL and I2H7M2_TETBL | -
phosphatidylinositol 3-kinase (1-18:0, 2-16:1), vacuolar membrane (No1) | ATP [vacuolar membrane] + 1-phosphatidyl-1D-myo-inositol (1-18:0, 2-16:1) [vacuolar membrane] + 0.00035088 prot_I2GWF6 [cytoplasm] + 0.00035088 prot_I2H7M2 [cytoplasm] => H+ [vacuolar membrane] + ADP [vacuolar membrane] + 1-phosphatidyl-1D-myo-inositol 3-phosphate (1-18:0, 2-16:1) [vacuolar membrane] | several | - | I2GWF6_TETBL and I2H7M2_TETBL | -
phosphatidylinositol 3-kinase (1-18:1, 2-16:1), vacuolar membrane (No1) | ATP [vacuolar membrane] + 1-phosphatidyl-1D-myo-inositol (1-18:1, 2-16:1) [vacuolar membrane] + 0.00035088 prot_I2GWF6 [cytoplasm] + 0.00035088 prot_I2H7M2 [cytoplasm] => H+ [vacuolar membrane] + ADP [vacuolar membrane] + 1-phosphatidyl-1D-myo-inositol 3-phosphate (1-18:1, 2-16:1) [vacuolar membrane] | several | - | I2GWF6_TETBL and I2H7M2_TETBL | -
phosphatidylinositol 3-kinase (1-16:0, 2-18:1), vacuolar membrane (No1) | ATP [vacuolar membrane] + 1-phosphatidyl-1D-myo-inositol (1-16:0, 2-18:1) [vacuolar membrane] + 0.00035088 prot_I2GWF6 [cytoplasm] + 0.00035088 prot_I2H7M2 [cytoplasm] => H+ [vacuolar membrane] + ADP [vacuolar membrane] + 1-phosphatidyl-1D-myo-inositol 3-phosphate (1-16:0, 2-18:1) [vacuolar membrane] | several | - | I2GWF6_TETBL and I2H7M2_TETBL | -
phosphatidylinositol 3-kinase (1-16:1, 2-18:1), vacuolar membrane (No1) | ATP [vacuolar membrane] + 1-phosphatidyl-1D-myo-inositol (1-16:1, 2-18:1) [vacuolar membrane] + 0.00035088 prot_I2GWF6 [cytoplasm] + 0.00035088 prot_I2H7M2 [cytoplasm] => H+ [vacuolar membrane] + ADP [vacuolar membrane] + 1-phosphatidyl-1D-myo-inositol 3-phosphate (1-16:1, 2-18:1) [vacuolar membrane] | several | - | I2GWF6_TETBL and I2H7M2_TETBL | -
phosphatidylinositol 3-kinase (1-18:0, 2-18:1), vacuolar membrane (No1) | ATP [vacuolar membrane] + 1-phosphatidyl-1D-myo-inositol (1-18:0, 2-18:1) [vacuolar membrane] + 0.00035088 prot_I2GWF6 [cytoplasm] + 0.00035088 prot_I2H7M2 [cytoplasm] => H+ [vacuolar membrane] + ADP [vacuolar membrane] + 1-phosphatidyl-1D-myo-inositol 3-phosphate (1-18:0, 2-18:1) [vacuolar membrane] | several | - | I2GWF6_TETBL and I2H7M2_TETBL | -
phosphatidylinositol 3-kinase (1-18:1, 2-18:1), vacuolar membrane (No1) | ATP [vacuolar membrane] + 1-phosphatidyl-1D-myo-inositol (1-18:1, 2-18:1) [vacuolar membrane] + 0.00035088 prot_I2GWF6 [cytoplasm] + 0.00035088 prot_I2H7M2 [cytoplasm] => H+ [vacuolar membrane] + ADP [vacuolar membrane] + 1-phosphatidyl-1D-myo-inositol 3-phosphate (1-18:1, 2-18:1) [vacuolar membrane] | several | - | I2GWF6_TETBL and I2H7M2_TETBL | -

Genes: I2GWF6_TETBL, I2H7M2_TETBL

Subsystem: Autophagy - other